Galactose metabolism in Bacillus fungorum

Class: Carbohydrate metabolism. Proteins placed by automatic annotation (unreviewed entries).

Member: UDP-glucose 4-epimerase (EC 5.1.3.2). Genes: galE (CO726_16950, A0A2G6QBH9), galE (CO726_09035, A0A2G6QGG0)
  UDP-alpha-D-glucose = UDP-alpha-D-galactose [RHEA:22168]
